FoF1-type ATP synthase in Williamsoniiplasma luminosum PIMN-1

Genome GCF_002803985.1 (Mycoplasmota); 8 of 12 orthologous groups present.

- AtpA, FoF1-type ATP synthase, alpha subunit (COG0056; EC 7.1.2.2): ELUMI_RS00540 (WP_025734433.1, 525 aa)
- AtpD, FoF1-type ATP synthase, beta subunit (COG0055; EC 7.1.2.2): ELUMI_RS00530 (WP_084040347.1, 521 aa)
- AtpG, FoF1-type ATP synthase, gamma subunit (COG0224; EC 7.1.2.2): ELUMI_RS00535 (WP_025734434.1, 283 aa)
- AtpH, FoF1-type ATP synthase, delta subunit (COG0712; EC 7.1.2.2): ELUMI_RS00545 (WP_025734432.1, 183 aa)
- AtpC, FoF1-type ATP synthase, epsilon subunit (COG0355; EC 7.1.2.2): ELUMI_RS00525 (WP_025734436.1, 99 aa)
- AtpB, FoF1-type ATP synthase, membrane subunit a (COG0356; EC 7.1.2.2): ELUMI_RS00560 (WP_025734429.1, 285 aa)
- AtpF, FoF1-type ATP synthase, membrane subunit b or b' (COG0711; EC 7.1.2.2): ELUMI_RS00550 (WP_100618526.1, 178 aa)
- AtpE, FoF1-type ATP synthase, membrane subunit c/Archaeal/vacuolar-type H+-ATPase, subunit K (COG0636; EC 7.1.2.2): ELUMI_RS00555 (WP_025734430.1, 111 aa)
Not found in this genome: AtpI (COG3312), AtpZ (COG5336), Atp1 (COG5756), AtpR (COG5757)
